Protoporphyrin-IX biosynthesis in Calditerricola satsumensis

Class: Porphyrin-containing compound metabolism. Proteins placed by automatic annotation (unreviewed entries).

Sub-pathway: 5-aminolevulinate from L-glutamyl-tRNA(Glu)
Step 1 of 2: glutamyl-tRNA reductase (EC 1.2.1.70). Genes: hemA (GCM10007043_13770, A0A8J3BDR5)
  (S)-4-amino-5-oxopentanoate + tRNA(Glu) + NADP(+) = L-glutamyl-tRNA(Glu) + NADPH + H(+) [RHEA:12344]
Step 2 of 2: glutamate-1-semialdehyde 2,1-aminomutase (EC 5.4.3.8). Genes: gsaB (GCM10007043_20020, A0A8J3BGH2), hemL (GCM10007043_21470, A0A8J3BIZ6)
  (S)-4-amino-5-oxopentanoate = 5-aminolevulinate [RHEA:14265]

Sub-pathway: coproporphyrinogen-III from 5-aminolevulinate
Step 1 of 4: porphobilinogen synthase (EC 4.2.1.24). Genes: hemB (GCM10007043_13820, A0A8J3FBC3)
  2 5-aminolevulinate = porphobilinogen + 2 H2O + H(+) [RHEA:24064]

Sub-pathway: protoporphyrinogen-IX from coproporphyrinogen-III (AdoMet route)
Step 1 of 1: coproporphyrinogen dehydrogenase (EC 1.3.98.3). Genes: hemN (GCM10007043_06110, A0A8J3B852)
  coproporphyrinogen III + 2 S-adenosyl-L-methionine = protoporphyrinogen IX + 2 5'-deoxyadenosine + 2 L-methionine + 2 CO2 [RHEA:15425]
